# Araha.10304s0001 targets

Organism: Arabidopsis halleri
Source: PlantRegMap
Method: promoter scan with the factor's binding motif, no further support

Genes with the motif in their promoter (236):
Araha.12053s0020, Araha.6740s0014, Araha.38704s0001, Araha.9925s0003, Araha.39199s0001, Araha.6174s0027, Araha.3696s0005, Araha.0661s0010, Araha.30916s0003, Araha.4229s0014, Araha.3105s0047, Araha.13116s0006, Araha.17452s0008, Araha.2321s0008, Araha.3696s0023, Araha.39826s0001, Araha.20629s0001, Araha.4092s0006, Araha.19199s0001, Araha.12632s0006, Araha.23046s0008, Araha.24650s0002, Araha.16776s0001, Araha.7254s0006, Araha.8306s0007,
Araha.21581s0001, Araha.2452s0006, Araha.12824s0008, Araha.27852s0001, Araha.43359s0001, Araha.38491s0001, Araha.25971s0002, Araha.21183s0001, Araha.2603s0003, Araha.51012s0002, Araha.0378s0001, Araha.66892s0001, Araha.3415s0009, Araha.1329s0009, Araha.47465s0001, Araha.5150s0021, Araha.40071s0002, Araha.4378s0006, Araha.67750s0001, Araha.8407s0003, Araha.27154s0002, Araha.21235s0001, Araha.24710s0005, Araha.4508s0001, Araha.66955s0001,
Araha.11664s0012, Araha.18825s0001, Araha.61505s0002, Araha.12281s0007, Araha.8907s0002, Araha.2123s0001, Araha.1854s0012, Araha.21305s0001, Araha.3353s0003, Araha.6808s0006, Araha.0436s0001, Araha.12227s0004, Araha.39089s0001, Araha.17797s0003, Araha.3105s0033, Araha.0550s0035, Araha.14319s0013, Araha.8671s0003, Araha.23785s0003, Araha.42325s0001, Araha.2177s0001, Araha.4262s0001, Araha.6463s0003, Araha.39821s0001, Araha.9571s0001,
Araha.24867s0006, Araha.4423s0001, Araha.0550s0034, Araha.13212s0001, Araha.6243s0001, Araha.7242s0002, Araha.30013s0002, Araha.7802s0008, Araha.12798s0019, Araha.3182s0004, Araha.6052s0003, Araha.19845s0015, Araha.19287s0001, Araha.1744s0017, Araha.10973s0003, Araha.1887s0005, Araha.32379s0003, Araha.37601s0004, Araha.2296s0022, Araha.29410s0003, Araha.11357s0007, Araha.1135s0008, Araha.38519s0001, Araha.3364s0003, Araha.4128s0001,
Araha.5540s0004, Araha.46068s0002, Araha.63725s0001, Araha.2893s0002, Araha.9836s0001, Araha.7283s0010, Araha.27928s0002, Araha.3417s0004, Araha.0105s0004, Araha.5854s0004, Araha.11126s0010, Araha.23387s0001, Araha.1871s0001, Araha.3105s0002, Araha.10976s0013, Araha.11756s0239, Araha.1984s0005, Araha.34586s0001, Araha.3969s0001, Araha.3282s0002, Araha.1615s0014, Araha.4940s0007, Araha.4747s0006, Araha.12216s0002, Araha.3842s0005,
Araha.16464s0003, Araha.28943s0003, Araha.14812s0001, Araha.0738s0001, Araha.1729s0006, Araha.0391s0015, Araha.5551s0004, Araha.15990s0004, Araha.0018s0025, Araha.3806s0007, Araha.63101s0004, Araha.8755s0008, Araha.0626s0005, Araha.3358s0008, Araha.7562s0020, Araha.0018s0021, Araha.15540s0001, Araha.13672s0007, Araha.37877s0001, Araha.12798s0020, Araha.7400s0001, Araha.19482s0001, Araha.9140s0003, Araha.5397s0006, Araha.11664s0011,
Araha.4848s0006, Araha.3415s0010, Araha.28977s0002, Araha.3499s0007, Araha.2541s0004, Araha.16488s0003, Araha.37687s0006, Araha.35043s0001, Araha.11756s0299, Araha.60212s0001, Araha.4538s0011, Araha.31727s0003, Araha.34311s0002, Araha.49920s0001, Araha.10643s0014, Araha.6790s0007, Araha.2295s0002, Araha.45217s0001, Araha.1084s0041, Araha.8967s0005, Araha.2521s0005, Araha.0028s0013, Araha.51008s0001, Araha.2740s0003, Araha.4996s0013,
Araha.2773s0001, Araha.0253s0007, Araha.34834s0002, Araha.18960s0001, Araha.15942s0001, Araha.26563s0004, Araha.0626s0004, Araha.4657s0005, Araha.9950s0002, Araha.56668s0002, Araha.0773s0001, Araha.3055s0003, Araha.4092s0005, Araha.1403s0007, Araha.15925s0001, Araha.5438s0016, Araha.6310s0010, Araha.49879s0006, Araha.16829s0003, Araha.17618s0001, Araha.8755s0005, Araha.25535s0001, Araha.12364s0001, Araha.2048s0003, Araha.7902s0004,
Araha.8792s0001, Araha.28628s0001, Araha.1140s0002, Araha.4629s0017, Araha.22650s0010, Araha.1272s0004, Araha.64658s0003, Araha.6463s0002, Araha.6052s0002, Araha.2280s0012, Araha.21076s0006, Araha.4020s0002, Araha.9140s0004, Araha.0299s0003, Araha.3072s0005, Araha.5498s0025, Araha.9836s0002, Araha.12108s0001, Araha.4309s0003, Araha.22084s0001, Araha.22119s0003, Araha.4729s0003, Araha.10789s0007, Araha.30916s0004, Araha.13488s0002,
Araha.5354s0007, Araha.10853s0002, Araha.21693s0005, Araha.27928s0001, Araha.0879s0007, Araha.71879s0001, Araha.0898s0003, Araha.5833s0001, Araha.11635s0001, Araha.10842s0001, Araha.4965s0007
